Organism: Eragrostis curvula
Source: MapMan bin assignment (PLAZA 5.0)

Genes assigned to this bin (7):
EJB05_17522, EJB05_19460, EJB05_25130, EJB05_25143, EJB05_40906, EJB05_43862, EJB05_52036

MapMan bin: Chromatin organisation > chromatin structure > DNA bending > architectural protein (HMG-B)
Identifier: 12.1.3.1
Parent bin: Chromatin organisation > chromatin structure > DNA bending
